Organism: Deinococcus arenae. Proteins placed by automatic annotation (unreviewed entries).

Sub-pathway: S-adenosyl-L-methionine from L-methionine
Step 1 of 1: methionine adenosyltransferase (EC 2.5.1.6). Genes: metK (GCM10008956_26920, A0A8H9L9M0)
  L-methionine + ATP + H2O = S-adenosyl-L-methionine + phosphate + diphosphate [RHEA:21080]

Pathway: S-adenosyl-L-methionine biosynthesis (amino-acid biosynthesis) in Deinococcus arenae.
